MapMan bin: Protein biosynthesis > cytosolic ribosome > large subunit (LSU) > LSU proteome component > RPL31 component
Species: Ostreococcus lucimarinus
Database: MapMan bin assignment (Mercator4 X4, Ensembl Plants 39)
Identifier: 17.1.1.1.32
Parent bin: Protein biosynthesis > cytosolic ribosome > large subunit (LSU) > LSU proteome component

Genes assigned to this bin (1):
- RPL31 (Ribosomal protein L31, component of cytosolic 80S ribosome and 60S large subunit)
